A KEGG organism pathway
Organism: Pengzhenrongella phosphoraccumulans (Prokaryotes > Bacteria > Actinomycetota > Pengzhenrongella)
Projected from a reference pathway through KEGG orthologs, so not all of it need apply to this organism.

## Reaction sequence 1 (genes listed for only part of it)
1) Phosphoenolpyruvate + D-Erythrose 4-phosphate => 2-Dehydro-3-deoxy-D-arabino-heptonate 7-phosphate. Phosphoenolpyruvate + D-Erythrose 4-phosphate + H2O <=> 2-Dehydro-3-deoxy-D-arabino-heptonate 7-phosphate + Orthophosphate (R01826, EC 2.5.1.54). Catalysed by 3-deoxy-7-phosphoheptulonate synthase: VTA80_02460.
2) 2-Dehydro-3-deoxy-D-arabino-heptonate 7-phosphate => 3-Dehydroquinate. 2-Dehydro-3-deoxy-D-arabino-heptonate 7-phosphate <=> 3-Dehydroquinate + Orthophosphate (R03083, EC 4.2.3.4). Catalysed by 3-dehydroquinate synthase: aroB (VTA80_21085).
3) 3-Dehydroquinate <=> 3-Dehydroshikimate. 3-Dehydroquinate <=> 3-Dehydroshikimate + H2O (R03084, EC 4.2.1.10). Catalysed by 3-dehydroquinate dehydratase II: VTA80_21080.
4) 3-Dehydroshikimate <=> Shikimate. Reaction R02413. No gene is listed for this step.
5) Shikimate => Shikimate 3-phosphate. ATP + Shikimate <=> ADP + Shikimate 3-phosphate (R02412, EC 2.7.1.71). Catalysed by shikimate kinase: VTA80_21090.
6) Shikimate 3-phosphate <=> 5-O-(1-Carboxyvinyl)-3-phosphoshikimate. Phosphoenolpyruvate + Shikimate 3-phosphate <=> Orthophosphate + 5-O-(1-Carboxyvinyl)-3-phosphoshikimate (R03460, EC 2.5.1.19). Catalysed by 3-phosphoshikimate 1-carboxyvinyltransferase: aroA (VTA80_14580).
7) 5-O-(1-Carboxyvinyl)-3-phosphoshikimate => Chorismate. 5-O-(1-Carboxyvinyl)-3-phosphoshikimate <=> Chorismate + Orthophosphate (R01714, EC 4.2.3.5). Catalysed by chorismate synthase: aroC (VTA80_21125).

## Reaction sequence 2
1) Chorismate => Anthranilate. Chorismate + Ammonia <=> Anthranilate + Pyruvate + H2O (R00985, EC 4.1.3.27). Catalysed by anthranilate synthase component I: VTA80_18585. Alternatively: Chorismate + L-Glutamine <=> Anthranilate + Pyruvate + L-Glutamate (R00986, EC 4.1.3.27). Catalysed by anthranilate synthase component I: VTA80_18585.
2) Anthranilate <=> N-(5-Phospho-D-ribosyl)anthranilate. N-(5-Phospho-D-ribosyl)anthranilate + Diphosphate <=> Anthranilate + 5-Phospho-alpha-D-ribose 1-diphosphate (R01073, EC 2.4.2.18). Catalysed by anthranilate phosphoribosyltransferase: trpD (VTA80_02510).
3) N-(5-Phospho-D-ribosyl)anthranilate <=> 1-(2-Carboxyphenylamino)-1-deoxy-D-ribulose 5-phosphate (R03509, EC 5.3.1.24). Catalysed by phosphoribosyl isomerase A: priA (VTA80_17960).
4) 1-(2-Carboxyphenylamino)-1-deoxy-D-ribulose 5-phosphate <=> Indoleglycerol phosphate. 1-(2-Carboxyphenylamino)-1-deoxy-D-ribulose 5-phosphate <=> Indoleglycerol phosphate + CO2 + H2O (R03508, EC 4.1.1.48). Catalysed by indole-3-glycerol phosphate synthase: trpC (VTA80_18610).
5) Indoleglycerol phosphate <=> L-Tryptophan. L-Serine + Indoleglycerol phosphate <=> L-Tryptophan + D-Glyceraldehyde 3-phosphate + H2O (R02722, EC 4.2.1.20). Catalysed by tryptophan synthase alpha chain: trpA (VTA80_18620); tryptophan synthase beta chain: trpB (VTA80_07565), trpB (VTA80_18615).

## Reaction sequence 3
1) Chorismate <=> Prephenate (R01715, EC 5.4.99.5). Catalysed by chorismate mutase: VTA80_16945.
2) Prephenate => Phenylpyruvate. Prephenate <=> Phenylpyruvate + H2O + CO2 (R01373, EC 4.2.1.51). Catalysed by prephenate dehydratase: pheA (VTA80_08180).
3) Phenylpyruvate <=> L-Phenylalanine. L-Phenylalanine + 2-Oxoglutarate <=> Phenylpyruvate + L-Glutamate (R00694, EC 2.6.1.1, 2.6.1.9). Catalysed by aspartate aminotransferase: VTA80_12250; histidinol-phosphate aminotransferase: hisC (VTA80_09530).

## Reaction sequence 4
1) Chorismate <=> Prephenate. Reaction R01715 (VTA80_16945), as in step 1 of reaction sequence 3.
2) Prephenate <=> 3-(4-Hydroxyphenyl)pyruvate. Prephenate + NAD+ <=> 3-(4-Hydroxyphenyl)pyruvate + CO2 + NADH + H+ (R01728, EC 1.3.1.12). Catalysed by prephenate dehydrogenase: VTA80_00570.
3) 3-(4-Hydroxyphenyl)pyruvate <=> L-Tyrosine. L-Tyrosine + 2-Oxoglutarate <=> 3-(4-Hydroxyphenyl)pyruvate + L-Glutamate (R00734, EC 2.6.1.1, 2.6.1.9). Catalysed by aspartate aminotransferase: VTA80_12250; histidinol-phosphate aminotransferase: hisC.

## Further reactions
L-Arogenate => L-Phenylalanine. L-Arogenate <=> L-Phenylalanine + H2O + CO2 (R00691, EC 4.2.1.51). Catalysed by prephenate dehydratase: pheA.
Indoleglycerol phosphate <=> Indole. Indoleglycerol phosphate <=> Indole + D-Glyceraldehyde 3-phosphate (R02340, EC 4.2.1.20). Catalysed by tryptophan synthase alpha chain: trpA; tryptophan synthase beta chain: trpB.
Indole => L-Tryptophan. L-Serine + Indole <=> L-Tryptophan + H2O (R00674, EC 4.2.1.20). Catalysed by tryptophan synthase alpha chain: trpA; tryptophan synthase beta chain: trpB.

This pathway is Phenylalanine, tyrosine and tryptophan biosynthesis - Pengzhenrongella phosphoraccumulans.
KEGG pathway pphp00400
Class: Metabolism > Amino acid metabolism
